Organism: Tripterygium wilfordii
Source: MapMan bin assignment (PLAZA 5.0)

Genes assigned to this bin (6):
TWI34G1655 TWI39G0881 TWI60G1523 TWI75G1197 TWI79G0201 TWI79G0375

MapMan bin: Lipid metabolism > lipid degradation > phospholipase activities > phospholipase C activities > phospholipase C (nPLC)
Identifier: 5.7.2.3.1
Parent bin: Lipid metabolism > lipid degradation > phospholipase activities > phospholipase C activities
